MapMan bin: Secondary metabolism > phenolics > flavonoid biosynthesis > polyketide/acetate pathway > acetyl-CoA carboxylase (ACC)
Species: Calamus simplicifolius
Database: MapMan bin assignment (PLAZA 5.0)
Identifier: 9.2.2.1.4
Parent bin: Secondary metabolism > phenolics > flavonoid biosynthesis > polyketide/acetate pathway

Genes assigned to this bin (1):
- CALSI_Maker00042396
